Pathway: Vibrio cholerae infection - Pseudomonas solani Sm006
KEGG pathway psoa05110
Organism: Pseudomonas solani Sm006 (Prokaryotes > Bacteria > other Gammaproteobacteria > Pseudomonas)
The steps and any description are KEGG's general ones. This genome's genes are matched to them by orthology.
Class: Human Diseases > Infectious disease: bacterial

Genes:
  gbpA (PSm6_57310): N-acetylglucosamine-binding protein A [K21712]
